Organism: Petunia axillaris
Source: MapMan bin assignment (PLAZA 5.0)

Genes assigned to this bin (3):
- Peaxi162Scf00011g01923
- Peaxi162Scf00740g00015
- Peaxi162Scf00818g00322

MapMan bin: Protein homeostasis > proteolysis > serine-type peptidase activities > mitochondrion Clp-type protease complex > chaperone component ClpX
Identifier: 19.4.2.8.2
Parent bin: Protein homeostasis > proteolysis > serine-type peptidase activities > mitochondrion Clp-type protease complex
